# Butanoate metabolism - Verrucomicrobium sp. GAS474
KEGG pathway veg00650
Organism: Verrucomicrobium sp. GAS474 (Prokaryotes > Bacteria > Verrucomicrobiota > Verrucomicrobium)
Derived from the reference map by orthology, which does not show that the pathway is active here.
Class: Metabolism > Carbohydrate metabolism

Reactions
- Acetyl-CoA <=> Acetoacetyl-CoA. 2 Acetyl-CoA <=> CoA + Acetoacetyl-CoA (R00238, EC 2.3.1.9). Catalysed by acetyl-CoA C-acetyltransferase: SAMN05444156_3130.
- Acetoacetate <=> (R)-3-Hydroxybutanoate. (R)-3-Hydroxybutanoate + NAD+ <=> Acetoacetate + NADH + H+ (R01361, EC 1.1.1.30). Catalysed by 3-hydroxybutyrate dehydrogenase: SAMN05444156_3131.
- 4-Aminobutanoate <=> Succinate semialdehyde. 4-Aminobutanoate + 2-Oxoglutarate <=> Succinate semialdehyde + L-Glutamate (R01648, EC 2.6.1.19). Catalysed by 4-aminobutyrate aminotransferase / (S)-3-amino-2-methylpropionate transaminase / 5-aminovalerate transaminase: SAMN05444156_1317.
- Acetoacetate => Acetoacetyl-CoA. ATP + Acetoacetate + CoA <=> AMP + Diphosphate + Acetoacetyl-CoA (R01357, EC 6.2.1.16). Catalysed by acetoacetyl-CoA synthetase: SAMN05444156_3129.
- Succinate <=> Fumarate. Quinone + Succinate <=> Hydroquinone + Fumarate (R02164, EC 1.3.5.1). Catalysed by succinate dehydrogenase flavoprotein subunit: SAMN05444156_3172; succinate dehydrogenase iron-sulfur subunit: SAMN05444156_3173; succinate dehydrogenase cytochrome b subunit: SAMN05444156_3171.
- Pyruvate => (S)-2-Acetolactate. (S)-2-Acetolactate + CO2 <=> 2 Pyruvate (R00226, EC 2.2.1.6). Catalysed by acetolactate synthase I/II/III large subunit: SAMN05444156_0973, SAMN05444156_1572; acetolactate synthase I/III small subunit: SAMN05444156_0898.
- Crotonoyl-CoA => Butanoyl-CoA. Butanoyl-CoA + NAD+ <=> Crotonoyl-CoA + NADH + H+ (R01171, EC 1.3.1.44). Catalysed by enoyl-[acyl-carrier protein] reductase / trans-2-enoyl-CoA reductase (NAD+): SAMN05444156_1258.
